A KEGG organism pathway
Organism: Klebsiella pneumoniae subsp. pneumoniae KPNIH30 (Prokaryotes > Bacteria > Enterobacteria > Klebsiella)
Genes are placed on KEGG's reference pathway by orthology. The organism may not use every step.

[Reaction sequence 1]
1. Phosphoenolpyruvate + D-Erythrose 4-phosphate => 2-Dehydro-3-deoxy-D-arabino-heptonate 7-phosphate. Phosphoenolpyruvate + D-Erythrose 4-phosphate + H2O <=> 2-Dehydro-3-deoxy-D-arabino-heptonate 7-phosphate + Orthophosphate (R01826, EC 2.5.1.54). Catalysed by 3-deoxy-7-phosphoheptulonate synthase: KPNIH30_08210, KPNIH30_16040, KPNIH30_20185.
2. 2-Dehydro-3-deoxy-D-arabino-heptonate 7-phosphate => 3-Dehydroquinate. 2-Dehydro-3-deoxy-D-arabino-heptonate 7-phosphate <=> 3-Dehydroquinate + Orthophosphate (R03083, EC 4.2.3.4). Catalysed by 3-dehydroquinate synthase: aroB (KPNIH30_24765).
3. 3-Dehydroquinate <=> 3-Dehydroshikimate. 3-Dehydroquinate <=> 3-Dehydroshikimate + H2O (R03084, EC 4.2.1.10). Catalysed by 3-dehydroquinate dehydratase I: KPNIH30_04205; 3-dehydroquinate dehydratase II: KPNIH30_24150.
4. 3-Dehydroshikimate <=> Shikimate. Shikimate + NADP+ <=> 3-Dehydroshikimate + NADPH + H+ (R02413, EC 1.1.1.25). Catalysed by shikimate dehydrogenase: KPNIH30_01320, KPNIH30_24365.
5. Shikimate => Shikimate 3-phosphate. ATP + Shikimate <=> ADP + Shikimate 3-phosphate (R02412, EC 2.7.1.71). Catalysed by shikimate kinase: KPNIH30_05530, aroK (KPNIH30_24770).
6. Shikimate 3-phosphate <=> 5-O-(1-Carboxyvinyl)-3-phosphoshikimate. Phosphoenolpyruvate + Shikimate 3-phosphate <=> Orthophosphate + 5-O-(1-Carboxyvinyl)-3-phosphoshikimate (R03460, EC 2.5.1.19). Catalysed by 3-phosphoshikimate 1-carboxyvinyltransferase: KPNIH30_09350.
7. 5-O-(1-Carboxyvinyl)-3-phosphoshikimate => Chorismate. 5-O-(1-Carboxyvinyl)-3-phosphoshikimate <=> Chorismate + Orthophosphate (R01714, EC 4.2.3.5). Catalysed by chorismate synthase: KPNIH30_19130.

[Reaction sequence 2]
1. Chorismate => Anthranilate. Chorismate + Ammonia <=> Anthranilate + Pyruvate + H2O (R00985, EC 4.1.3.27). Catalysed by anthranilate synthase component I: KPNIH30_11280; anthranilate synthase/phosphoribosyltransferase: KPNIH30_11275. Alternatively: Chorismate + L-Glutamine <=> Anthranilate + Pyruvate + L-Glutamate (R00986, EC 4.1.3.27). Catalysed by anthranilate synthase component I: KPNIH30_11280; anthranilate synthase/phosphoribosyltransferase: KPNIH30_11275.
2. Anthranilate <=> N-(5-Phospho-D-ribosyl)anthranilate. N-(5-Phospho-D-ribosyl)anthranilate + Diphosphate <=> Anthranilate + 5-Phospho-alpha-D-ribose 1-diphosphate (R01073, EC 2.4.2.18). Catalysed by anthranilate synthase/phosphoribosyltransferase: KPNIH30_11275.
3. N-(5-Phospho-D-ribosyl)anthranilate <=> 1-(2-Carboxyphenylamino)-1-deoxy-D-ribulose 5-phosphate (R03509, EC 5.3.1.24). Catalysed by indole-3-glycerol phosphate synthase / phosphoribosylanthranilate isomerase: KPNIH30_11270.
4. 1-(2-Carboxyphenylamino)-1-deoxy-D-ribulose 5-phosphate <=> Indoleglycerol phosphate. 1-(2-Carboxyphenylamino)-1-deoxy-D-ribulose 5-phosphate <=> Indoleglycerol phosphate + CO2 + H2O (R03508, EC 4.1.1.48). Catalysed by indole-3-glycerol phosphate synthase / phosphoribosylanthranilate isomerase: KPNIH30_11270.
5. Indoleglycerol phosphate <=> L-Tryptophan. L-Serine + Indoleglycerol phosphate <=> L-Tryptophan + D-Glyceraldehyde 3-phosphate + H2O (R02722, EC 4.2.1.20). Catalysed by tryptophan synthase alpha chain: KPNIH30_11260; tryptophan synthase beta chain: KPNIH30_11265.

[Reaction sequence 3]
1. Chorismate <=> Prephenate (R01715, EC 5.4.99.5). Catalysed by chorismate mutase / prephenate dehydratase: pheA (KPNIH30_20170); chorismate mutase / prephenate dehydrogenase: tyrA (KPNIH30_20180).
2. Prephenate => Phenylpyruvate. Prephenate <=> Phenylpyruvate + H2O + CO2 (R01373, EC 4.2.1.51, 4.2.1.91). Catalysed by cyclohexadienyl dehydratase: KPNIH30_20355; chorismate mutase / prephenate dehydratase: pheA.
3. Phenylpyruvate <=> L-Phenylalanine. L-Phenylalanine + 2-Oxoglutarate <=> Phenylpyruvate + L-Glutamate (R00694, EC 2.6.1.1, 2.6.1.57, 2.6.1.9). Catalysed by aspartate aminotransferase: KPNIH30_09445; histidinol-phosphate aminotransferase: KPNIH30_17880; aromatic-amino-acid transaminase: KPNIH30_01535, KPNIH30_12175.

[Reaction sequence 4]
1. Chorismate <=> Prephenate. Reaction R01715 (pheA, tyrA), as in step 1 of reaction sequence 3.
2. Prephenate <=> 3-(4-Hydroxyphenyl)pyruvate. Prephenate + NAD+ <=> 3-(4-Hydroxyphenyl)pyruvate + CO2 + NADH + H+ (R01728, EC 1.3.1.12). Catalysed by chorismate mutase / prephenate dehydrogenase: tyrA.
3. 3-(4-Hydroxyphenyl)pyruvate <=> L-Tyrosine. L-Tyrosine + 2-Oxoglutarate <=> 3-(4-Hydroxyphenyl)pyruvate + L-Glutamate (R00734, EC 2.6.1.1, 2.6.1.57, 2.6.1.9). Catalysed by aspartate aminotransferase: KPNIH30_09445; histidinol-phosphate aminotransferase: KPNIH30_17880; aromatic-amino-acid transaminase: KPNIH30_01535, KPNIH30_12175.

[Further reactions]
Prephenate => L-Arogenate. Oxaloacetate + L-Arogenate <=> L-Aspartate + Prephenate (R01731, EC 2.6.1.57). Catalysed by aromatic-amino-acid transaminase: KPNIH30_01535, KPNIH30_12175.
L-Arogenate => L-Phenylalanine. L-Arogenate <=> L-Phenylalanine + H2O + CO2 (R00691, EC 4.2.1.51, 4.2.1.91). Catalysed by cyclohexadienyl dehydratase: KPNIH30_20355; chorismate mutase / prephenate dehydratase: pheA.
3-Dehydroshikimate => 3,4-Dihydroxybenzoate. 3-Dehydroshikimate <=> 3,4-Dihydroxybenzoate + H2O (R01627, EC 4.2.1.118). Catalysed by 3-dehydroshikimate dehydratase: KPNIH30_15845.
Shikimate <=> 3-Dehydroshikimate. Shikimate + PQQ <=> 3-Dehydroshikimate + PQQH2 (R02415, EC 1.1.5.8). Catalysed by quinate dehydrogenase (quinone): KPNIH30_14935.
Indoleglycerol phosphate <=> Indole. Indoleglycerol phosphate <=> Indole + D-Glyceraldehyde 3-phosphate (R02340, EC 4.2.1.20). Catalysed by tryptophan synthase alpha chain: KPNIH30_11260; tryptophan synthase beta chain: KPNIH30_11265.
Indole => L-Tryptophan. L-Serine + Indole <=> L-Tryptophan + H2O (R00674, EC 4.2.1.20). Catalysed by tryptophan synthase alpha chain: KPNIH30_11260; tryptophan synthase beta chain: KPNIH30_11265.
Quinate <=> 3-Dehydroquinate. Quinate + PQQ <=> PQQH2 + 3-Dehydroquinate (R01873, EC 1.1.5.8). Catalysed by quinate dehydrogenase (quinone): KPNIH30_14935.

[Compounds on the reference map, across all species]
Phosphoenolpyruvate; L-Tryptophan; L-Phenylalanine; L-Tyrosine; Anthranilate; 5-Phospho-alpha-D-ribose 1-diphosphate; Phenylpyruvate; 3,4-Dihydroxybenzoate; Chorismate; Prephenate; D-Erythrose 4-phosphate; Quinate; D-Fructose 1,6-bisphosphate; L-Aspartate 4-semialdehyde; Indole; Shikimate; 3-Hydroxybenzoate; L-Arogenate; 3-Dehydroquinate; D-Fructose 1-phosphate; 3-(4-Hydroxyphenyl)pyruvate; 5-O-(1-Carboxyvinyl)-3-phosphoshikimate; 1-(2-Carboxyphenylamino)-1-deoxy-D-ribulose 5-phosphate; 3-Dehydroshikimate; Shikimate 3-phosphate; Indoleglycerol phosphate; N-(5-Phospho-D-ribosyl)anthranilate; 2-Dehydro-3-deoxy-D-arabino-heptonate 7-phosphate; 6-Deoxy-5-ketofructose 1-phosphate; 2-Amino-3,7-dideoxy-D-threo-hept-6-ulosonic acid; L-Homophenylalanine; 2-Oxo-4-phenylbutyric acid; 2-Benzylmalic acid; 3-Benzylmalic acid; (4R,5R)-4,5-Dihydroxycyclohexa-1(6),2-diene-1-carboxylate

This pathway is Phenylalanine, tyrosine and tryptophan biosynthesis - Klebsiella pneumoniae subsp. pneumoniae KPNIH30.
KEGG pathway kpw00400
Class: Metabolism > Amino acid metabolism

[Modules complete in this genome]
Shikimate pathway, phosphoenolpyruvate + erythrose-4P => chorismate (M00022)
Tryptophan biosynthesis, chorismate => tryptophan (M00023)
Phenylalanine biosynthesis, chorismate => phenylpyruvate => phenylalanine (M00024)
Tyrosine biosynthesis, chorismate => HPP => tyrosine (M00025)

[Related pathways]
Glycolysis / Gluconeogenesis; Pentose phosphate pathway; Ubiquinone and other terpenoid-quinone biosynthesis; Tyrosine metabolism; Phenylalanine metabolism; Benzoate degradation; Tryptophan metabolism; Carbon fixation by Calvin cycle; Folate biosynthesis; Biosynthesis of siderophore group nonribosomal peptides
